# ADCY5
Organism: Canis lupus familiaris
Protein name: Adenylate cyclase type 5

Ligands in cell-cell communication lists:
- C1QA: listed by ConnectomeDB2025; inferred from the human pair; PMID 32894219
- C1QB: listed by ConnectomeDB2025; inferred from the human pair; PMID 32894219
- C1QC: listed by ConnectomeDB2025; inferred from the human pair; PMID 32894219